Pathway: Lysine degradation - Acetobacter persici
KEGG pathway aper00310
Organism: Acetobacter persici (Prokaryotes > Bacteria > Alphaproteobacteria > Acetobacter)
Genes are placed on KEGG's reference pathway by orthology. The organism may not use every step.
Class: Metabolism > Amino acid metabolism

## Reactions
* 5-Aminopentanoate <=> 5-Oxopentanoate. 5-Aminopentanoate + 2-Oxoglutarate <=> 5-Oxopentanoate + L-Glutamate (R02274, EC 2.6.1.48). Catalysed by 4-aminobutyrate aminotransferase / (S)-3-amino-2-methylpropionate transaminase / 5-aminovalerate transaminase: A0U91_06260.
* 5-Oxopentanoate <=> Glutarate. 5-Oxopentanoate + NAD+ + H2O <=> Glutarate + NADH + H+ (R02401, EC 1.2.1.20). Catalysed by succinate-semialdehyde dehydrogenase / glutarate-semialdehyde dehydrogenase: A0U91_10765, A0U91_11365.
* L-Lysine <=> D-Lysine (R00460, EC 5.1.1.10). Catalysed by amino-acid racemase: A0U91_05215.
* [Dihydrolipoyllysine-residue succinyltransferase] S-glutaryldihydrolipoyllysine => Glutaryl-CoA. Glutaryl-CoA + Enzyme N6-(dihydrolipoyl)lysine <=> CoA + [Dihydrolipoyllysine-residue succinyltransferase] S-glutaryldihydrolipoyllysine (R02571, EC 2.3.1.61). Catalysed by 2-oxoglutarate dehydrogenase E2 component (dihydrolipoamide succinyltransferase): A0U91_04260.
* Enzyme N6-(dihydrolipoyl)lysine => Enzyme N6-(lipoyl)lysine. Enzyme N6-(dihydrolipoyl)lysine + NAD+ <=> Enzyme N6-(lipoyl)lysine + NADH + H+ (R07618, EC 1.8.1.4). Catalysed by dihydrolipoyl dehydrogenase: A0U91_02050, A0U91_04255.
* L-Lysine <=> (3S)-3,6-Diaminohexanoate (R00461, EC 5.4.3.2). Catalysed by lysine 2,3-aminomutase: A0U91_06635.
* D-Lysine <=> 6-Amino-2-oxohexanoate. D-Lysine + 2-Oxo acid <=> 6-Amino-2-oxohexanoate + D-Amino acid (R02851, EC 2.6.1.21). Catalysed by D-alanine transaminase: A0U91_14305.
